MapMan bin: RNA biosynthesis > RNA polymerase II-dependent transcription > RNA polymerase-II phosphorylation/dephosphorylation > group-III phosphatase
Species: Acer truncatum
Database: MapMan bin assignment (PLAZA 5.0)
Identifier: 15.3.2.4
Parent bin: RNA biosynthesis > RNA polymerase II-dependent transcription > RNA polymerase-II phosphorylation/dephosphorylation

Genes assigned to this bin (4):
Atru.chr10.1390 Atru.chr11.2318 Atru.chr12.1117 Atru.chr4.3038
